AGORA2 Kocuria rhizophila P7 4: Phenylalanine metabolism
Organism: Kocuria rhizophila P7 4
15 reactions and 21 genes.
Reactions are grouped by the subsystem they have in other AGORA2 strains.

reaction | equation | compartment | EC | gene rule | PMID
DDPA: 3-deoxy-D-arabino-heptulosonate 7-phosphate synthetase | D-Erythrose 4-phosphate + H2O + Phosphoenolpyruvate -> 2-Dehydro-3-deoxy-D-arabino-heptonate 7-phosphate + phosphate | cytoplasm | 4.1.2.15 | unknown gene and GGK_RS0109660 and unknown gene | -
DHQS: 3-dehydroquinate synthase | 2-Dehydro-3-deoxy-D-arabino-heptonate 7-phosphate -> 3-Dehydroquinate + phosphate | cytoplasm | 4.2.3.4 | WP_019309282.1 or GGK_RS0101885 | -
DHQTi: 3-dehydroquinate dehydratase, irreversible | 3-Dehydroquinate -> 3-Dehydroshikimate + H2O | cytoplasm | 4.2.1.10 | GGK_RS0105980 or aroQ | -
SHK3Dr: shikimate dehydrogenase | 3-Dehydroshikimate + H+ + NADPH <-> NADP+ + Shikimate | cytoplasm | 1.1.1.25 | GGK_RS0101900 | -
SHKK: shikimate kinase | ATP + Shikimate -> ADP + H+ + Shikimate 5-phosphate | cytoplasm | 2.7.1.71 | 1029824.3.375_1.peg | -
PSCVT: 3-phosphoshikimate 1-carboxyvinyltransferase | Phosphoenolpyruvate + Shikimate 5-phosphate <-> 5-O-(1-Carboxyvinyl)-3-phosphoshikimate + phosphate | cytoplasm | 2.5.1.19 | 1029824.3.484_6.peg | -
CHORS: chorismate synthase | 5-O-(1-Carboxyvinyl)-3-phosphoshikimate -> chorismate + phosphate | cytoplasm | 4.2.3.5 | 1029824.3.376_9.peg | -
CHORM: chorismate mutase | chorismate -> Prephenate | cytoplasm | 5.4.99.5 | 1029824.3.526_10.peg | -
LARGNAT: L-arogenate:2-oxoglutarate aminotransferase | L-Arogenate + Oxaloacetate <-> L-aspartate + Prephenate | cytoplasm | 2.6.1.57 | 1029824.3.2083_20.peg or 1029824.3.2172_16_21.peg or 1029824.3.2172_16_21.peg or 1029824.3.2240_17.peg or 1029824.3.31_21.peg or 1029824.3.794_21.peg | -
PPNDH: prephenate dehydratase | H+ + Prephenate -> CO2 + H2O + keto-phenylpyruvate | cytoplasm | 4.2.1.51 | 1029824.3.1718_13.peg | -
PHETA1: Phenylalanine Transaminase | 2-Oxoglutarate + L-phenylalanine <-> L-glutamate + keto-phenylpyruvate | cytoplasm | 2.6.1.1, 2.6.1.42, 2.6.1.5, 2.6.1.57, 2.6.1.58, 2.6.1.9 | 1029824.3.2083_20.peg or 1029824.3.2172_16_21.peg or 1029824.3.2172_16_21.peg or 1029824.3.2240_17.peg or 1029824.3.31_21.peg or 1029824.3.794_21.peg | -
PACCOAL: Phenylacetate Coenzyme A Ligase | ATP + CoA + phenylacetate -> AMP + phenylacetyl-CoA(4-) + Diphosphate | cytoplasm | 6.2.1.30 | GGK_RS0104905 | -
PHEPH: Phenolic phosphate Hydrolase | CO2 + H2O + Phenylphosphate <-> 4-hydroxybenzoate + 2 H+ + phosphate | cytoplasm | - | WP_029603299.1 | -
PhAL: L-Phenylalanine ammonia-lyase | L-phenylalanine <-> trans-Cinnamate + Ammonium | cytoplasm | - | WP_019310344.1 or GGK_RS0107515 | -
QNOR: quinine, NADPH2:oxygen oxidoreductase | H+ + NADPH + O2 + Quinine -> 3-Hydroxyquinine + H2O + NADP+ | cytoplasm | - | WP_019311175.1 | -